A KEGG organism pathway
Organism: Uncultured Sphingopyxis sp. UC10 (Prokaryotes > Bacteria > Alphaproteobacteria > Sphingopyxis)
Derived from the reference map by orthology, which does not show that the pathway is active here.

Reactions
* 2-Hydroxy-2,4-pentadienoate => 4-Hydroxy-2-oxopentanoate. 2-Hydroxy-2,4-pentadienoate + H2O <=> 4-Hydroxy-2-oxopentanoate (R02601, EC 4.2.1.80). Catalysed by 2-keto-4-pentenoate hydratase: SPPYR_0949, SPPYR_3511.
* 4-Hydroxy-2-oxopentanoate => Pyruvate + Acetaldehyde. Acetaldehyde + Pyruvate <=> 4-Hydroxy-2-oxopentanoate (R00750, EC 4.1.3.39). Catalysed by 4-hydroxy 2-oxovalerate aldolase: mhpE (SPPYR_1439).
* Acetaldehyde <=> Acetyl-CoA. Acetaldehyde + CoA + NAD+ <=> Acetyl-CoA + NADH + H+ (R00228, EC 1.2.1.10). Catalysed by acetaldehyde dehydrogenase: mhpF (SPPYR_1438).
* 2-Hydroxy-5-methyl-cis,cis-muconate <=> 2-Oxo-5-methyl-cis-muconate (R05389, EC 5.3.2.6). Catalysed by 4-oxalocrotonate tautomerase: SPPYR_3819.

Name of this pathway: Xylene degradation - Uncultured Sphingopyxis sp. UC10
KEGG pathway sphu00622
Class: Metabolism > Xenobiotics biodegradation and metabolism
